Transport, Outer Membrane Porin in Thalassospira lucentensis MCCC 1A00383 DSM 14000
Subsystem of EMBL GEMs Thalassospira lucentensis MCCC 1A00383 DSM 14000, a genome-scale metabolic model of Thalassospira lucentensis MCCC 1A00383 DSM 14000. It holds 73 reactions and 4 genes.
The model file names no subsystems; reactions are grouped by the subsystem or pathway that their identifiers have in BiGG, VMH, KEGG or MetaCyc, so a group may be only a fragment of its pathway.

reaction | equation | compartment | EC | gene rule | PMID
23CAMPtex: 23cAMP transport via diffusion (extracellular to periplasm) | 2',3'-Cyclic AMP [extracellular space] <-> 2',3'-Cyclic AMP [periplasm] | several | - | - | -
23CCMPtex: 23cCMP transport via diffusion (extracellular to periplasm) | 2',3'-Cyclic CMP [extracellular space] <-> 2',3'-Cyclic CMP [periplasm] | several | - | - | -
23CGMPtex: 23cGMP transport via diffusion (extracellular to periplasm) | 2',3'-Cyclic GMP [extracellular space] <-> 2',3'-Cyclic GMP [periplasm] | several | - | - | -
23CUMPtex: 23cUMP transport via diffusion (extracellular to periplasm) | 2',3'-Cyclic UMP [extracellular space] <-> 2',3'-Cyclic UMP [periplasm] | several | - | - | -
ACtex: Acetate transport via diffusion (extracellular to periplasm) | Acetate [extracellular space] <-> Acetate [periplasm] | several | - | WP_022730351.1 or WP_022731113.1 | -
AGMtex: Agmatine transport via diffusion (extracellular to periplasm) | Agmatine [extracellular space] <-> Agmatine [periplasm] | several | - | - | -
ASO3tex: Arsenite transport via diffusion (extracellular to periplasm) | Arsenite [extracellular space] <-> Arsenite [periplasm] | several | - | - | -
ASPtex: L-aspartate transport via diffusion (extracellular to periplasm) | L-Aspartate [extracellular space] <-> L-Aspartate [periplasm] | several | - | - | -
BUTtex: Butyrate transport via diffusion (extracellular to periplasm) | Butyrate (n-C4:0) [extracellular space] <-> Butyrate (n-C4:0) [periplasm] | several | - | WP_022730351.1 or WP_022731113.1 | -
CA2tex: Calcium (Ca+2) transport via diffusion (extracellular to periplasm) | Calcium [extracellular space] <-> Calcium [periplasm] | several | 3.6.3.8 | WP_022730351.1 or WP_022731113.1 | -
CD2tex: Cadmium (Cd+2) transport via diffusion (extracellular to periplasm) | Cadmium [extracellular space] <-> Cadmium [periplasm] | several | - | WP_022730351.1 or WP_022731113.1 | -
CLtex: Chloride (Cl-1) transport via diffusion (extracellular to periplasm) | Chloride [extracellular space] <-> Chloride [periplasm] | several | - | WP_022730351.1 or WP_022731113.1 | -
CO2tex: CO2 transport via diffusion (extracellular to periplasm) | CO2 [extracellular space] <-> CO2 [periplasm] | several | - | WP_022730351.1 or WP_022731113.1 | -
COBALT2tex: Cobalt (Co+2) transport via diffusion (extracellular to periplasm) | Co2+ [extracellular space] <-> Co2+ [periplasm] | several | - | WP_022730351.1 or WP_022731113.1 | -
CU2tex: Copper (Cu+2) transport via diffusion (extracellular to periplasm) | Cu2+ [extracellular space] <-> Cu2+ [periplasm] | several | - | WP_022730351.1 or WP_022731113.1 | -
CUtex: Copper (Cu+1) transport via diffusion (extracellular to periplasm) | Cu+ [extracellular space] <-> Cu+ [periplasm] | several | - | WP_022730351.1 or WP_022731113.1 | -
DALAtex: D-Alanine transport via diffusion (extracellular to periplasm) | D-Alanine [extracellular space] <-> D-Alanine [periplasm] | several | - | - | -
DARBtex: D-arabinose transport via diffusion (extracellular to periplasm) | D Arabinose [extracellular space] <-> D Arabinose [periplasm] | several | - | WP_022734415.1 | -
DCAtex: Decanoate transport via diffusion (extracellular to periplasm) | Decanoate (n-C10:0) [extracellular space] <-> Decanoate (n-C10:0) [periplasm] | several | - | - | -
ETHAtex: Ethanolamine transport via diffusion (extracellular) | Ethanolamine [extracellular space] <-> Ethanolamine [periplasm] | several | - | - | -
ETOHtex: Ethanol transport via diffusion (extracellular to periplasm) | Ethanol [extracellular space] <-> Ethanol [periplasm] | several | - | WP_022730351.1 or WP_022731113.1 | -
FE2tex: Iron (II) transport via diffusion (extracellular to periplasm) | Fe2+ [extracellular space] <-> Fe2+ [periplasm] | several | - | WP_022730351.1 or WP_022731113.1 | -
FE3tex: Iron (III) transport via diffusion (extracellular to periplasm) | Fe3+ [extracellular space] <-> Fe3+ [periplasm] | several | - | WP_022730351.1 or WP_022731113.1 | -
FORtex: Formate transport via diffusion (extracellular to periplasm) | Formate [extracellular space] <-> Formate [periplasm] | several | - | WP_022730351.1 or WP_022731113.1 | -
G3PCtex: Glycero-3-phosphocholine transport via diffusion (extracellular to periplasm) | Sn-Glycero-3-phosphocholine [extracellular space] <-> Sn-Glycero-3-phosphocholine [periplasm] | several | - | - | -
G3PItex: Glycero-3-phospho-1-inositol transport via diffusion (extracellular to periplasm) | Sn-Glycero-3-phospho-1-inositol [extracellular space] <-> Sn-Glycero-3-phospho-1-inositol [periplasm] | several | - | - | -
G3PStex: Glycerophosphserine transport via diffusion (extracellular to periplasm) | Glycerophosphoserine [extracellular space] <-> Glycerophosphoserine [periplasm] | several | - | - | -
GALBDtex: Beta D-galactose transport via diffusion (extracellular to periplasm) | Beta D-Galactose [extracellular space] <-> Beta D-Galactose [periplasm] | several | - | - | -
GALCTNLtex: L-galactonate transport via diffusion (extracellular to periplasm) | L-Galactonate [extracellular space] <-> L-Galactonate [periplasm] | several | - | - | -
GLCtex: Glucose transport via diffusion (extracellular to periplasm) | D-Glucose [extracellular space] <-> D-Glucose [periplasm] | several | - | - | -
GLCURtex: D-glucuronat transport via diffusion (extracellular to periplasm) | D-Glucuronate [extracellular space] <-> D-Glucuronate [periplasm] | several | - | WP_022730351.1 or WP_022731113.1 | -
GLYBtex: Glycine betaine transport via diffusion (extracellular to periplasm) | Glycine betaine [extracellular space] <-> Glycine betaine [periplasm] | several | - | - | -
GLYC2Ptex: Glycerol-2-phosphate transport via diffusion (extracellular to periplasm) | Glycerol 2-phosphate [extracellular space] <-> Glycerol 2-phosphate [periplasm] | several | - | - | -
GLYCtex: Glycerol transport via diffusion (extracellular to periplasm) | Glycerol [extracellular space] <-> Glycerol [periplasm] | several | - | WP_022730351.1 or WP_022731113.1 | -
GLYtex: Glycine transport via diffusion (extracellular to periplasm) | Glycine [extracellular space] <-> Glycine [periplasm] | several | - | - | -
H2Otex: H2O transport via diffusion (extracellular to periplasm) | H2O [extracellular space] <-> H2O [periplasm] | several | - | WP_022730324.1 or WP_022730351.1 or WP_022731113.1 (can also be spontaneous) | -
H2Stex: H2s transport via diffusion (extracellular to periplasm) | Hydrogen sulfide [extracellular space] <-> Hydrogen sulfide [periplasm] | several | - | - | -
H2tex: Hydrogen transport via diffusion (extracellular to periplasm) | H2 [extracellular space] <-> H2 [periplasm] | several | - | WP_022730351.1 or WP_022731113.1 | -
HG2tex: Mercury (Hg+2) transport via diffusion (extracellular to periplasm) | Hg2+ [extracellular space] <-> Hg2+ [periplasm] | several | - | - | -
Htex: Proton transport via diffusion (extracellular to periplasm) | H+ [extracellular space] <-> H+ [periplasm] | several | - | WP_022730351.1 or WP_022731113.1 | -
HXAtex: Hexanoate transport via diffusion (extracellular to periplasm) | Hexanoate (n-C6:0) [extracellular space] <-> Hexanoate (n-C6:0) [periplasm] | several | - | - | -
HYXNtex: Hypoxanthine transport via diffusion (extracellular to periplasm) | Hypoxanthine [extracellular space] <-> Hypoxanthine [periplasm] | several | - | WP_022730351.1 or WP_022731113.1 | -
ILEtex: L-isoleucine transport via diffusion (extracellular to periplasm) | L-Isoleucine [extracellular space] <-> L-Isoleucine [periplasm] | several | - | WP_022730351.1 or WP_022731113.1 | -
INSTtex: Inositol transport via diffusion (extracellular to periplasm) | Myo-Inositol [extracellular space] <-> Myo-Inositol [periplasm] | several | - | - | -
Ktex: Potassium transport via diffusion (extracellular to periplasm) | Potassium [extracellular space] <-> Potassium [periplasm] | several | - | WP_022730351.1 or WP_022731113.1 | -
LEUtex: L-leucine transport via diffusion (extracellular to periplasm) | L-Leucine [extracellular space] <-> L-Leucine [periplasm] | several | - | WP_022730351.1 or WP_022731113.1 | -
LYStex: L-lysine transport via diffusion (extracellular to periplasm) | L-Lysine [extracellular space] <-> L-Lysine [periplasm] | several | - | WP_022730351.1 or WP_022731113.1 | -
MEOHtex: Methanol transport via diffusion (extracellular to periplasm) | Methanol [extracellular space] <-> Methanol [periplasm] | several | - | WP_022730351.1 or WP_022731113.1 | -
METtex: L-methionine transport via diffusion (extracellular to periplasm) | L-Methionine [extracellular space] <-> L-Methionine [periplasm] | several | - | - | -
MG2tex: Magnesium (Mg+2) transport via diffusion (extracellular to periplasm) | Magnesium [extracellular space] <-> Magnesium [periplasm] | several | - | WP_022730351.1 or WP_022731113.1 | -
MNtex: Manganese (Mn+2) transport via diffusion (extracellular to periplasm) | Mn2+ [extracellular space] <-> Mn2+ [periplasm] | several | - | WP_022730351.1 or WP_022731113.1 | -
MOBDtex: Molybdate transport via diffusion (extracellular to periplasm) | Molybdate [extracellular space] <-> Molybdate [periplasm] | several | - | WP_022730351.1 or WP_022731113.1 | -
MSO3tex: Methanesulfonate transport via diffusion (extracellular to periplasm) | Methanesulfonate [extracellular space] <-> Methanesulfonate [periplasm] | several | - | WP_022730351.1 or WP_022731113.1 | -
NAtex: Sodium transport via diffusion (extracellular to periplasm) | Sodium [extracellular space] <-> Sodium [periplasm] | several | - | WP_022730351.1 or WP_022731113.1 | -
NH4tex: Ammonia transport via diffusion (extracellular to periplasm) | Ammonium [extracellular space] <-> Ammonium [periplasm] | several | - | WP_022730351.1 or WP_022731113.1 (can also be spontaneous) | -
NI2tex: Nickel transport via diffusion (extracellular to periplasm) | Nickel [extracellular space] <-> Nickel [periplasm] | several | - | WP_022730351.1 or WP_022731113.1 | -
NO2tex: Nitrite transport via diffusion (extracellular to periplasm) | Nitrite [extracellular space] <-> Nitrite [periplasm] | several | - | WP_022730351.1 or WP_022731113.1 | -
NO3tex: Nitrate transport via diffusion (extracellular to periplasm) | Nitrate [extracellular space] <-> Nitrate [periplasm] | several | - | WP_022730351.1 or WP_022731113.1 | -
OCTAtex: Octanoate transport via diffusion (extracellular to periplasm) | Octanoate (n-C8:0) [extracellular space] <-> Octanoate (n-C8:0) [periplasm] | several | - | - | -
PItex: Phosphate transport via diffusion (extracellular to periplasm) | Phosphate [extracellular space] <-> Phosphate [periplasm] | several | - | WP_022730351.1 or WP_022731113.1 | -
PPAtex: Propionate transport via diffusion | Propionate (n-C3:0) [extracellular space] <-> Propionate (n-C3:0) [periplasm] | several | - | WP_022730351.1 or WP_022731113.1 | -
PPPNtex: 3-phenylpropionate transport via diffusion (extracellular to periplasm) | Phenylpropanoate [extracellular space] <-> Phenylpropanoate [periplasm] | several | - | - | -
PROGLYtex: L-Prolinylglycine transport via diffusion (extracellular to periplasm) | L-Prolinylglycine [extracellular space] <-> L-Prolinylglycine [periplasm] | several | - | - | -
PYRtex: Pyruvate transport via diffusion (extracellular to periplasm) | Pyruvate [extracellular space] <-> Pyruvate [periplasm] | several | - | WP_022730351.1 or WP_022731113.1 | -
RIBtex: Ribose transport via diffusion (extracellular to periplasm) | D-Ribose [extracellular space] <-> D-Ribose [periplasm] | several | - | - | -
SO3tex: Sulfite transport via diffusion (extracellular to periplasm) | Sulfite [extracellular space] <-> Sulfite [periplasm] | several | - | WP_022730351.1 or WP_022731113.1 | -
SO4tex: Sulfate transport via diffusion (extracellular to periplasm) | Sulfate [extracellular space] <-> Sulfate [periplasm] | several | - | WP_022730351.1 or WP_022731113.1 | -
TARTRDtex: D-tartrate transport via diffusion (extracellular to periplasm) | D-tartrate [extracellular space] <-> D-tartrate [periplasm] | several | - | - | -
TAURtex: Taurine transport via diffusion (extracellular to periplasm) | Taurine [extracellular space] <-> Taurine [periplasm] | several | - | WP_022730351.1 or WP_022731113.1 | -
TSULtex: Thiosulfate transport via diffusion (extracellular to periplasm) | Thiosulfate [extracellular space] <-> Thiosulfate [periplasm] | several | - | WP_022730351.1 or WP_022731113.1 | -
VALtex: L-valine transport via diffusion (extracellular to periplasm) | L-Valine [extracellular space] <-> L-Valine [periplasm] | several | - | WP_022730351.1 or WP_022731113.1 | -
XYLtex: D-xylose transport via diffusion (extracellular to periplasm) | D-Xylose [extracellular space] <-> D-Xylose [periplasm] | several | - | - | -
Zn2tex: Zinc (Zn+2) transport via diffusion (extracellular to periplasm) | Zinc [extracellular space] <-> Zinc [periplasm] | several | - | WP_022730351.1 or WP_022731113.1 | -